Peptidoglycan biosynthesis in Plasticicumulans lactativorans

Class: Cell wall biogenesis. Proteins placed by automatic annotation (unreviewed entries).

Member: D-alanine--D-alanine ligase (EC 6.3.2.4). Genes: ddl (EV699_11683, A0A4R2L4J6)
  2 D-alanine + ATP = D-alanyl-D-alanine + ADP + phosphate + H(+) [RHEA:11224]
Member: UDP-N-acetylmuramate dehydrogenase (EC 1.3.1.98). Genes: murB (EV699_10468, A0A4R2L7Q4)
  UDP-N-acetyl-alpha-D-muramate + NADP(+) = UDP-N-acetyl-3-O-(1-carboxyvinyl)-alpha-D-glucosamine + NADPH + H(+) [RHEA:12248]
Member: glutamate racemase (EC 5.1.1.3). Genes: murI (EV699_105235, A0A4R2L6I2)
  L-glutamate = D-glutamate [RHEA:12813]
Member: UDP-N-acetylmuramoyl-L-alanine--D-glutamate ligase (EC 6.3.2.9). Genes: murD (EV699_11679, A0A4R2L1L3)
  UDP-N-acetyl-alpha-D-muramoyl-L-alanine + D-glutamate + ATP = UDP-N-acetyl-alpha-D-muramoyl-L-alanyl-D-glutamate + ADP + phosphate + H(+) [RHEA:16429]
Member: UDP-N-acetylglucosamine 1-carboxyvinyltransferase (EC 2.5.1.7). Genes: murA (EV699_11658, A0A4R2L1J6)
  phosphoenolpyruvate + UDP-N-acetyl-alpha-D-glucosamine = UDP-N-acetyl-3-O-(1-carboxyvinyl)-alpha-D-glucosamine + phosphate [RHEA:18681]
Member: UDP-N-acetylmuramate--L-alanine ligase (EC 6.3.2.8). Genes: murC (EV699_11682, A0A4R2L803)
  UDP-N-acetyl-alpha-D-muramate + L-alanine + ATP = UDP-N-acetyl-alpha-D-muramoyl-L-alanine + ADP + phosphate + H(+) [RHEA:23372]
Member: UDP-N-acetylmuramoyl-L-alanyl-D-glutamate--2,6-diaminopimelate ligase (EC 6.3.2.13). Genes: murE (EV699_11676, A0A4V2SCP7)
  UDP-N-acetyl-alpha-D-muramoyl-L-alanyl-D-glutamate + meso-2,6-diaminopimelate + ATP = UDP-N-acetyl-alpha-D-muramoyl-L-alanyl-gamma-D-glutamyl-meso-2,6-diaminopimelate + ADP + phosphate + H(+) [RHEA:23676]
Member: peptidoglycan glycosyltransferase (EC 2.4.99.28). Genes: mtgA (EV699_12620, A0A4R2KTZ7), mrdB (EV699_12249, A0A4R2KWH3), ftsW (EV699_11680, A0A4R2L156), EV699_10526 (A0A4R2L621), EV699_105213 (A0A4R2L8M5)
  [GlcNAc-(1->4)-Mur2Ac(oyl-L-Ala-gamma-D-Glu-L-Lys-D-Ala-D-Ala)](n)-di-trans,octa-cis-undecaprenyl diphosphate + beta-D-GlcNAc-(1->4)-Mur2Ac(oyl-L-Ala-gamma-D-Glu-L-Lys-D-Ala-D-Ala)-di-trans,octa-cis-undecaprenyl diphosphate = [GlcNAc-(1->4)-Mur2Ac(oyl-L-Ala-gamma-D-Glu-L-Lys-D-Ala-D-Ala)](n+1)-di-trans,octa-cis-undecaprenyl diphosphate + di-trans,octa-cis-undecaprenyl diphosphate + H(+) [RHEA:23708]
Member: UDP-N-acetylmuramoyl-tripeptide--D-alanyl-D-alanine ligase (EC 6.3.2.10). Genes: murF (EV699_11677, A0A4R2KZN7)
  D-alanyl-D-alanine + UDP-N-acetyl-alpha-D-muramoyl-L-alanyl-gamma-D-glutamyl-meso-2,6-diaminopimelate + ATP = UDP-N-acetyl-alpha-D-muramoyl-L-alanyl-gamma-D-glutamyl-meso-2,6-diaminopimeloyl-D-alanyl-D-alanine + ADP + phosphate + H(+) [RHEA:28374]
Member: phospho-N-acetylmuramoyl-pentapeptide-transferase (EC 2.7.8.13). Genes: mraY (EV699_11678, A0A4R2L3A5)
  UDP-N-acetyl-alpha-D-muramoyl-L-alanyl-gamma-D-glutamyl-meso-2,6-diaminopimeloyl-D-alanyl-D-alanine + di-trans,octa-cis-undecaprenyl phosphate = di-trans,octa-cis-undecaprenyl diphospho-N-acetyl-alpha-D-muramoyl-L-alanyl-D-glutamyl-meso-2,6-diaminopimeloyl-D-alanyl-D-alanine + UMP [RHEA:28386]
Member: undecaprenyldiphospho-muramoylpentapeptide beta-N-acetylglucosaminyltransferase (EC 2.4.1.227). Genes: murG (EV699_11681, A0A4R2LL95)
  di-trans,octa-cis-undecaprenyl diphospho-N-acetyl-alpha-D-muramoyl-L-alanyl-D-glutamyl-meso-2,6-diaminopimeloyl-D-alanyl-D-alanine + UDP-N-acetyl-alpha-D-glucosamine = di-trans,octa-cis-undecaprenyl diphospho-[N-acetyl-alpha-D-glucosaminyl-(1->4)]-N-acetyl-alpha-D-muramoyl-L-alanyl-D-glutamyl-meso-2,6-diaminopimeloyl-D-alanyl-D-alanine + UDP + H(+) [RHEA:31227]
Other members. Genes: EV699_12252 (A0A4R2KXY2), EV699_12359 (A0A4R2KYH6), murJ (EV699_11559, A0A4R2L3J9), EV699_10927 (A0A4R2L3S5), ftsI (EV699_11675, A0A4R2L7P7), EV699_101155 (A0A4R2LGB1), mrdA (EV699_12248, A0A4V2SCC7), EV699_111121 (A0A4V6NPJ4)
